Phospholipid metabolism in Cupriavidus cauae

Class: Lipid metabolism. Proteins placed by automatic annotation (unreviewed entries).

Member: acyl phosphate:glycerol-3-phosphate acyltransferase (EC 2.3.1.275). Genes: plsY (F1599_00500, A0A5M8BBG7)
  an acyl phosphate + sn-glycerol 3-phosphate = a 1-acyl-sn-glycero-3-phosphate + phosphate [RHEA:34075]
Member: phosphate acyltransferase (EC 2.3.1.274). Genes: plsX (F1599_07915, A0A5M8B4V7)
  a fatty acyl-[ACP] + phosphate = an acyl phosphate + holo-[ACP] [RHEA:42292]
